# Cell wall organisation > hemicellulose > heteromannan > biosynthesis > galactoglucomannan galactosyltransferase (MUCI10)

Organism: Utricularia gibba
Source: MapMan bin assignment (PLAZA 5.0)

Genes assigned to this bin (1):
- unitig_0.g498

Identifier: 21.2.3.1.3
Parent bin: Cell wall organisation > hemicellulose > heteromannan > biosynthesis
